Protoheme biosynthesis in Klugiella xanthotipulae

Class: Porphyrin-containing compound metabolism. Proteins placed by automatic annotation (unreviewed entries).

Member: coproporphyrin ferrochelatase (EC 4.99.1.9). Genes: cpfC (FB466_0261, A0A543I4H0), cpfC (FB466_0815, A0A543I5Z8)
  Fe-coproporphyrin III + 2 H(+) = coproporphyrin III + Fe(2+) [RHEA:49572]
